Cytoskeleton organisation > actin and tubulin folding > Prefoldin co-chaperone complex > component PFD6
Calamus simplicifolius, MapMan bin assignment (PLAZA 5.0)

Identifier: 20.3.2.6
Parent bin: Cytoskeleton organisation > actin and tubulin folding > Prefoldin co-chaperone complex

Genes assigned to this bin (2):
- CALSI_Maker00032479
- CALSI_Maker00037719
